Fatty acid beta-oxidation in Saccharopolyspora hirsuta

Class: Lipid metabolism. Proteins placed by automatic annotation (unreviewed entries).

Member: 3-hydroxyacyl-CoA dehydrogenase (EC 1.1.1.35). Genes: F1721_23105 (A0A5M7BJ75), F1721_17660 (A0A5M7BX69)
  a (3S)-3-hydroxyacyl-CoA + NAD(+) = a 3-oxoacyl-CoA + NADH + H(+) [RHEA:22432]
Other members. Genes: F1721_02395 (A0A5M7C880)
